Organism: Atta cephalotes. Proteins placed by automatic annotation (unreviewed entries).

Sub-pathway: myo-inositol from D-glucose 6-phosphate
Step 1 of 2: inositol-3-phosphate synthase (EC 5.5.1.4). Genes: 105625837 (A0A158NYD0)
  D-glucose 6-phosphate = 1D-myo-inositol 3-phosphate [RHEA:10716]
Step 2 of 2: inositol-phosphate phosphatase (EC 3.1.3.25). Genes: 105622999 (A0A158NQI4), 105623000 (A0A158NQI5), 105625199 (A0A158NWM2)
  a myo-inositol phosphate + H2O = myo-inositol + phosphate [RHEA:24056]

Pathway: myo-inositol biosynthesis (polyol metabolism) in Atta cephalotes.
